LPS lipid A biosynthesis in Gluconacetobacter diazotrophicus PA1 5

Class: Bacterial outer membrane biogenesis. Proteins placed by automatic annotation (unreviewed entries).

Member: UDP-3-O-(3-hydroxymyristoyl)glucosamine N-acyltransferase (EC 2.3.1.191). Genes: lpxD (GDI2143, A9HKU5)
  a UDP-3-O-[(3R)-3-hydroxyacyl]-alpha-D-glucosamine + a (3R)-hydroxyacyl-[ACP] = a UDP-2-N,3-O-bis[(3R)-3-hydroxyacyl]-alpha-D-glucosamine + holo-[ACP] + H(+) [RHEA:53836]
Member: lipid-A-disaccharide synthase (EC 2.4.1.182). Genes: lpxB (GDI3270, A9H162)
  a lipid X + a UDP-2-N,3-O-bis[(3R)-3-hydroxyacyl]-alpha-D-glucosamine = a lipid A disaccharide + UDP + H(+) [RHEA:67828]
